C5-Branched dibasic acid metabolism - Parathermosynechococcus lividus
KEGG pathway slw00660
Organism: Parathermosynechococcus lividus (Prokaryotes > Bacteria > Cyanobacteriota > Parathermosynechococcus)
Genes are placed on KEGG's reference pathway by orthology. The organism may not use every step.
Class: Metabolism > Carbohydrate metabolism

Isoleucine biosynthesis, pyruvate => 2-oxobutanoate (module M00535, partly present):
(1) Pyruvate => (R)-2-Methylmalate. Reaction R07399. No gene is listed for this step.
(2) (R)-2-Methylmalate <=> 2-Methylmaleate. (R)-2-Methylmalate <=> 2-Methylmaleate + H2O (R03896, EC 4.2.1.35). Catalysed by 3-isopropylmalate/(R)-2-methylmalate dehydratase large subunit: BRW62_08550; 3-isopropylmalate/(R)-2-methylmalate dehydratase small subunit: BRW62_05230.
(3) 2-Methylmaleate <=> D-erythro-3-Methylmalate. 2-Methylmaleate + H2O <=> D-erythro-3-Methylmalate (R03898, EC 4.2.1.35). Catalysed by 3-isopropylmalate/(R)-2-methylmalate dehydratase large subunit: BRW62_08550; 3-isopropylmalate/(R)-2-methylmalate dehydratase small subunit: BRW62_05230.
(4) D-erythro-3-Methylmalate <=> 2-Oxobutanoate. 2-Oxobutanoate + CO2 + NADH + H+ <=> D-erythro-3-Methylmalate + NAD+ (R00994, EC 1.1.1.85). Catalysed by 3-isopropylmalate dehydrogenase: BRW62_00155.

Further reactions:
- Pyruvate => (S)-2-Acetolactate. (S)-2-Acetolactate + CO2 <=> 2 Pyruvate (R00226, EC 2.2.1.6). Catalysed by acetolactate synthase I/II/III large subunit: BRW62_04975, BRW62_05085; acetolactate synthase I/III small subunit: BRW62_03200.
- (S)-2-Acetolactate => (R)-Acetoin. (S)-2-Acetolactate <=> (R)-Acetoin + CO2 (R02948, EC 4.1.1.5). Catalysed by acetolactate decarboxylase: BRW62_04310.
